Isopentenyl diphosphate biosynthesis via DXP pathway in Edaphobacter aggregans

Class: Isoprenoid biosynthesis. Proteins placed by automatic annotation (unreviewed entries).

Sub-pathway: isopentenyl diphosphate from 1-deoxy-D-xylulose 5-phosphate
Step 1 of 6: 1-deoxy-D-xylulose-5-phosphate reductoisomerase (EC 1.1.1.267). Genes: dxr (EDE15_1426, A0A428MGH5)
  2-C-methyl-D-erythritol 4-phosphate + NADP(+) = 1-deoxy-D-xylulose 5-phosphate + NADPH + H(+) [RHEA:13717]
Step 2 of 6: 2-C-methyl-D-erythritol 4-phosphate cytidylyltransferase (EC 2.7.7.60). Genes: ispD (EDE15_1539, A0A3R9Q9S2)
  2-C-methyl-D-erythritol 4-phosphate + CTP + H(+) = 4-CDP-2-C-methyl-D-erythritol + diphosphate [RHEA:13429]
Step 3 of 6: 4-(cytidine 5'-diphospho)-2-C-methyl-D-erythritol kinase (EC 2.7.1.148). Genes: ispE (EDE15_2718, A0A3R9QAJ7)
  4-CDP-2-C-methyl-D-erythritol + ATP = 4-CDP-2-C-methyl-D-erythritol 2-phosphate + ADP + H(+) [RHEA:18437]
Step 4 of 6: 2-C-methyl-D-erythritol 2,4-cyclodiphosphate synthase (EC 4.6.1.12). Genes: ispF (EDE15_1537, A0A3R9QGK7)
  4-CDP-2-C-methyl-D-erythritol 2-phosphate = 2-C-methyl-D-erythritol 2,4-cyclic diphosphate + CMP [RHEA:23864]
Step 5 of 6: (E)-4-hydroxy-3-methylbut-2-enyl-diphosphate synthase (flavodoxin) (EC 1.17.7.3). Genes: ispG (EDE15_4878, A0A428MQQ5)
  (2E)-4-hydroxy-3-methylbut-2-enyl diphosphate + oxidized [flavodoxin] + H2O + 2 H(+) = 2-C-methyl-D-erythritol 2,4-cyclic diphosphate + reduced [flavodoxin] [RHEA:43604]
Step 6 of 6: 4-hydroxy-3-methylbut-2-enyl diphosphate reductase (EC 1.17.7.4). Genes: ispH (EDE15_0028, A0A428MCH6)
  dimethylallyl diphosphate + 2 oxidized [2Fe-2S]-[ferredoxin] + H2O = (2E)-4-hydroxy-3-methylbut-2-enyl diphosphate + 2 reduced [2Fe-2S]-[ferredoxin] + 2 H(+) [RHEA:24825]
  isopentenyl diphosphate + 2 oxidized [2Fe-2S]-[ferredoxin] + H2O = (2E)-4-hydroxy-3-methylbut-2-enyl diphosphate + 2 reduced [2Fe-2S]-[ferredoxin] + 2 H(+) [RHEA:24488]
